FAD biosynthesis in Lacticaseibacillus camelliae DSM 22697 = JCM 13995

Class: Cofactor biosynthesis. Proteins placed by automatic annotation (unreviewed entries).

Sub-pathway: FAD from FMN
Step 1 of 1: FAD synthase (EC 2.7.7.2); riboflavin kinase (EC 2.7.1.26). Genes: FC75_GL001872 (A0A0R2FA24)
  FMN + ATP + H(+) = FAD + diphosphate [RHEA:17237]
  riboflavin + ATP = FMN + ADP + H(+) [RHEA:14357]
